# Other types of O-glycan biosynthesis - Zea mays (maize)
KEGG pathway zma00514
Organism: Zea mays (maize) (Eukaryotes > Plants > Monocots > Grass family)
The steps and any description are KEGG's general ones. This genome's genes are matched to them by orthology.
Class: Metabolism > Glycan biosynthesis and metabolism

O-linked glycosylation is the attachment of monosaccharides to the hydroxyl groups of amino acids, mostly serine and threonine, and is found in eukaryotes, archaea and bacteria. O-glycans exhibit diverse types of modifications where the innermost monosaccharide is N-acetylgalactosamine (map00512), mannose in mammals (map00515), and others (this map) including N-acetylglucosamine, fucose, glucose, galactose, mannose in yeast and arabinose in plants.

Reactions
  GDP-L-fucose + [Protein]-L-serine <=> GDP + G13052 (R09295, EC 2.4.1.221). Catalysed by peptide-O-fucosyltransferase: 100384812.
  UDP-N-acetyl-D-glucosamine + [Protein]-L-serine <=> UDP + G12573 (R09304, EC 2.4.1.255). Catalysed by protein O-GlcNAc transferase: 100191509, 100381672.

Other genes on the map
  100191799: uncharacterized protein LOC100191799 [K20783; EC 2.4.2.-]
  100193226: uncharacterized protein LOC100193226 [K20782; EC 2.4.2.58]
  100272274: uncharacterized protein LOC100272274 [K20783; EC 2.4.2.-]
  100275624: uncharacterized protein LOC100275624 [K20784; EC 2.4.2.-]
  100276099: uncharacterized protein LOC100276099 [K20782; EC 2.4.2.58]
  100276419: uncharacterized protein LOC100276419 [K20783; EC 2.4.2.-]
  100276855: uncharacterized protein LOC100276855 [K20782; EC 2.4.2.58]
  100384210: uncharacterized protein LOC100384210 precursor [K20781; EC 2.4.1.-]
